Organism: Brassica rapa
Source: MapMan bin assignment (PLAZA 5.0)

Genes assigned to this bin (1):
- BraA06t25350Z

MapMan bin: Chromatin organisation > nucleosome remodeling > ISWI chromatin remodeling complexes > ISWI-CRA complex > component ARID5
Identifier: 12.4.2.3.2
Parent bin: Chromatin organisation > nucleosome remodeling > ISWI chromatin remodeling complexes > ISWI-CRA complex
